A KEGG organism pathway
Organism: Nomascus leucogenys (northern white-cheeked gibbon) (Eukaryotes > Animals > Mammals > Primates)
Derived from the reference map by orthology, which does not show that the pathway is active here.

[Reaction sequence 1]
Step 1: Palmitoyl-CoA => trans-Hexadec-2-enoyl-CoA. Palmitoyl-CoA + FAD <=> trans-Hexadec-2-enoyl-CoA + FADH2 (R01279, EC 1.3.3.6, 1.3.8.7, 1.3.8.8, 1.3.8.9). Catalysed by acyl-CoA oxidase: ACOX3 (100590927), ACOX1 (100595934); acyl-CoA dehydrogenase: ACADM (100600902); long-chain-acyl-CoA dehydrogenase: ACADL (100595536); very long chain acyl-CoA dehydrogenase: ACADVL (100585921).
Step 2: trans-Hexadec-2-enoyl-CoA <=> (S)-3-Hydroxyhexadecanoyl-CoA. (S)-3-Hydroxyhexadecanoyl-CoA <=> trans-Hexadec-2-enoyl-CoA + H2O (R04738, EC 4.2.1.17). Catalysed by enoyl-CoA hydratase: ECHS1 (100590909), 115834410; enoyl-CoA hydratase / 3-hydroxyacyl-CoA dehydrogenase / 3,2-trans-enoyl-CoA isomerase: EHHADH (100586768); enoyl-CoA hydratase / long-chain 3-hydroxyacyl-CoA dehydrogenase: 100593214, HADHA (100593233).
Step 3: (S)-3-Hydroxyhexadecanoyl-CoA <=> 3-Oxopalmitoyl-CoA. (S)-3-Hydroxyhexadecanoyl-CoA + NAD+ <=> 3-Oxopalmitoyl-CoA + NADH + H+ (R04737, EC 1.1.1.211, 1.1.1.35). Catalysed by 3-hydroxyacyl-CoA dehydrogenase: HADH (100592501); enoyl-CoA hydratase / 3-hydroxyacyl-CoA dehydrogenase / 3,2-trans-enoyl-CoA isomerase: EHHADH; enoyl-CoA hydratase / long-chain 3-hydroxyacyl-CoA dehydrogenase: 100593214, HADHA.
Step 4: 3-Oxopalmitoyl-CoA <=> Tetradecanoyl-CoA + Acetyl-CoA. Tetradecanoyl-CoA + Acetyl-CoA <=> CoA + 3-Oxopalmitoyl-CoA (R03991, EC 2.3.1.16). Catalysed by acetyl-CoA acyltransferase 2: ACAA2 (100595632); acetyl-CoA acyltransferase: HADHB (100594135); acetyl-CoA acyltransferase 1: ACAA1 (100597596).
Step 5: Tetradecanoyl-CoA => trans-Tetradec-2-enoyl-CoA. Tetradecanoyl-CoA + FAD <=> trans-Tetradec-2-enoyl-CoA + FADH2 (R03990, EC 1.3.3.6, 1.3.8.7, 1.3.8.8, 1.3.8.9). Catalysed by acyl-CoA oxidase: ACOX3, ACOX1; acyl-CoA dehydrogenase: ACADM; long-chain-acyl-CoA dehydrogenase: ACADL; very long chain acyl-CoA dehydrogenase: ACADVL.
Step 6: trans-Tetradec-2-enoyl-CoA <=> (S)-3-Hydroxytetradecanoyl-CoA. (S)-3-Hydroxytetradecanoyl-CoA <=> trans-Tetradec-2-enoyl-CoA + H2O (R04740, EC 4.2.1.17). Catalysed by enoyl-CoA hydratase: ECHS1, 115834410; enoyl-CoA hydratase / 3-hydroxyacyl-CoA dehydrogenase / 3,2-trans-enoyl-CoA isomerase: EHHADH; enoyl-CoA hydratase / long-chain 3-hydroxyacyl-CoA dehydrogenase: 100593214, HADHA.
Step 7: (S)-3-Hydroxytetradecanoyl-CoA <=> 3-Oxotetradecanoyl-CoA. (S)-3-Hydroxytetradecanoyl-CoA + NAD+ <=> 3-Oxotetradecanoyl-CoA + NADH (R04739, EC 1.1.1.211, 1.1.1.35). Catalysed by 3-hydroxyacyl-CoA dehydrogenase: HADH; enoyl-CoA hydratase / 3-hydroxyacyl-CoA dehydrogenase / 3,2-trans-enoyl-CoA isomerase: EHHADH; enoyl-CoA hydratase / long-chain 3-hydroxyacyl-CoA dehydrogenase: 100593214, HADHA.
Step 8: 3-Oxotetradecanoyl-CoA <=> Lauroyl-CoA + Acetyl-CoA. Lauroyl-CoA + Acetyl-CoA <=> CoA + 3-Oxotetradecanoyl-CoA (R03858, EC 2.3.1.16). Catalysed by acetyl-CoA acyltransferase 2: ACAA2; acetyl-CoA acyltransferase: HADHB; acetyl-CoA acyltransferase 1: ACAA1.
Step 9: Lauroyl-CoA => 2-trans-Dodecenoyl-CoA. Lauroyl-CoA + FAD <=> 2-trans-Dodecenoyl-CoA + FADH2 (R03857, EC 1.3.3.6, 1.3.8.7, 1.3.8.8). Catalysed by acyl-CoA oxidase: ACOX3, ACOX1; acyl-CoA dehydrogenase: ACADM; long-chain-acyl-CoA dehydrogenase: ACADL.
Step 10: 2-trans-Dodecenoyl-CoA <=> (S)-3-Hydroxydodecanoyl-CoA. (S)-3-Hydroxydodecanoyl-CoA <=> 2-trans-Dodecenoyl-CoA + H2O (R04170, EC 4.2.1.17). Catalysed by enoyl-CoA hydratase: ECHS1, 115834410; enoyl-CoA hydratase / 3-hydroxyacyl-CoA dehydrogenase / 3,2-trans-enoyl-CoA isomerase: EHHADH; enoyl-CoA hydratase / long-chain 3-hydroxyacyl-CoA dehydrogenase: 100593214, HADHA.
Step 11: (S)-3-Hydroxydodecanoyl-CoA <=> 3-Oxododecanoyl-CoA. (S)-3-Hydroxydodecanoyl-CoA + NAD+ <=> 3-Oxododecanoyl-CoA + NADH + H+ (R04741, EC 1.1.1.211, 1.1.1.35). Catalysed by 3-hydroxyacyl-CoA dehydrogenase: HADH; enoyl-CoA hydratase / 3-hydroxyacyl-CoA dehydrogenase / 3,2-trans-enoyl-CoA isomerase: EHHADH; enoyl-CoA hydratase / long-chain 3-hydroxyacyl-CoA dehydrogenase: 100593214, HADHA.
Step 12: 3-Oxododecanoyl-CoA <=> Decanoyl-CoA + Acetyl-CoA. Decanoyl-CoA + Acetyl-CoA <=> CoA + 3-Oxododecanoyl-CoA (R04742, EC 2.3.1.16). Catalysed by acetyl-CoA acyltransferase 2: ACAA2; acetyl-CoA acyltransferase: HADHB; acetyl-CoA acyltransferase 1: ACAA1.
Step 13: Decanoyl-CoA => trans-Dec-2-enoyl-CoA. Decanoyl-CoA + FAD <=> trans-Dec-2-enoyl-CoA + FADH2 (R04754, EC 1.3.3.6, 1.3.8.7, 1.3.8.8). Catalysed by acyl-CoA oxidase: ACOX3, ACOX1; acyl-CoA dehydrogenase: ACADM; long-chain-acyl-CoA dehydrogenase: ACADL.
Step 14: trans-Dec-2-enoyl-CoA <=> (S)-Hydroxydecanoyl-CoA. (S)-Hydroxydecanoyl-CoA <=> trans-Dec-2-enoyl-CoA + H2O (R04744, EC 4.2.1.17). Catalysed by enoyl-CoA hydratase: ECHS1, 115834410; enoyl-CoA hydratase / 3-hydroxyacyl-CoA dehydrogenase / 3,2-trans-enoyl-CoA isomerase: EHHADH; enoyl-CoA hydratase / long-chain 3-hydroxyacyl-CoA dehydrogenase: 100593214, HADHA.
Step 15: (S)-Hydroxydecanoyl-CoA <=> 3-Oxodecanoyl-CoA. (S)-Hydroxydecanoyl-CoA + NAD+ <=> 3-Oxodecanoyl-CoA + NADH + H+ (R04743, EC 1.1.1.211, 1.1.1.35). Catalysed by 3-hydroxyacyl-CoA dehydrogenase: HADH; enoyl-CoA hydratase / 3-hydroxyacyl-CoA dehydrogenase / 3,2-trans-enoyl-CoA isomerase: EHHADH; enoyl-CoA hydratase / long-chain 3-hydroxyacyl-CoA dehydrogenase: 100593214, HADHA.
Step 16: 3-Oxodecanoyl-CoA <=> Octanoyl-CoA + Acetyl-CoA. Octanoyl-CoA + Acetyl-CoA <=> CoA + 3-Oxodecanoyl-CoA (R03778, EC 2.3.1.16). Catalysed by acetyl-CoA acyltransferase 2: ACAA2; acetyl-CoA acyltransferase: HADHB; acetyl-CoA acyltransferase 1: ACAA1.
Step 17: Octanoyl-CoA => trans-Oct-2-enoyl-CoA. Octanoyl-CoA + FAD <=> trans-Oct-2-enoyl-CoA + FADH2 (R03777, EC 1.3.3.6, 1.3.8.7, 1.3.8.8). Catalysed by acyl-CoA oxidase: ACOX3, ACOX1; acyl-CoA dehydrogenase: ACADM; long-chain-acyl-CoA dehydrogenase: ACADL.
Step 18: trans-Oct-2-enoyl-CoA <=> (S)-3-Hydroxyoctanoyl-CoA. (S)-3-Hydroxyoctanoyl-CoA <=> trans-Oct-2-enoyl-CoA + H2O (R04746, EC 4.2.1.17). Catalysed by enoyl-CoA hydratase: ECHS1, 115834410; enoyl-CoA hydratase / 3-hydroxyacyl-CoA dehydrogenase / 3,2-trans-enoyl-CoA isomerase: EHHADH; enoyl-CoA hydratase / long-chain 3-hydroxyacyl-CoA dehydrogenase: 100593214, HADHA.
Step 19: (S)-3-Hydroxyoctanoyl-CoA <=> 3-Oxooctanoyl-CoA. (S)-3-Hydroxyoctanoyl-CoA + NAD+ <=> 3-Oxooctanoyl-CoA + NADH + H+ (R04745, EC 1.1.1.211, 1.1.1.35). Catalysed by 3-hydroxyacyl-CoA dehydrogenase: HADH; enoyl-CoA hydratase / 3-hydroxyacyl-CoA dehydrogenase / 3,2-trans-enoyl-CoA isomerase: EHHADH; enoyl-CoA hydratase / long-chain 3-hydroxyacyl-CoA dehydrogenase: 100593214, HADHA.
Step 20: 3-Oxooctanoyl-CoA <=> Hexanoyl-CoA + Acetyl-CoA. Hexanoyl-CoA + Acetyl-CoA <=> CoA + 3-Oxooctanoyl-CoA (R04747, EC 2.3.1.16). Catalysed by acetyl-CoA acyltransferase 2: ACAA2; acetyl-CoA acyltransferase: HADHB; acetyl-CoA acyltransferase 1: ACAA1.
Step 21: Hexanoyl-CoA => trans-Hex-2-enoyl-CoA. Hexanoyl-CoA + FAD <=> trans-Hex-2-enoyl-CoA + FADH2 (R04751, EC 1.3.3.6, 1.3.8.1, 1.3.8.5, 1.3.8.7, 1.3.8.8). Catalysed by acyl-CoA oxidase: ACOX3, ACOX1; butyryl-CoA dehydrogenase: ACADS (100586242); acyl-CoA dehydrogenase: ACADM; long-chain-acyl-CoA dehydrogenase: ACADL; short-chain 2-methylacyl-CoA dehydrogenase: ACADSB (100603582).
Step 22: trans-Hex-2-enoyl-CoA <=> (S)-Hydroxyhexanoyl-CoA. (S)-Hydroxyhexanoyl-CoA <=> trans-Hex-2-enoyl-CoA + H2O (R04749, EC 4.2.1.17). Catalysed by enoyl-CoA hydratase: ECHS1, 115834410; enoyl-CoA hydratase / 3-hydroxyacyl-CoA dehydrogenase / 3,2-trans-enoyl-CoA isomerase: EHHADH; enoyl-CoA hydratase / long-chain 3-hydroxyacyl-CoA dehydrogenase: 100593214, HADHA.
Step 23: (S)-Hydroxyhexanoyl-CoA <=> 3-Oxohexanoyl-CoA. (S)-Hydroxyhexanoyl-CoA + NAD+ <=> 3-Oxohexanoyl-CoA + NADH + H+ (R04748, EC 1.1.1.211, 1.1.1.35). Catalysed by 3-hydroxyacyl-CoA dehydrogenase: HADH; enoyl-CoA hydratase / 3-hydroxyacyl-CoA dehydrogenase / 3,2-trans-enoyl-CoA isomerase: EHHADH; enoyl-CoA hydratase / long-chain 3-hydroxyacyl-CoA dehydrogenase: 100593214, HADHA.
Step 24: 3-Oxohexanoyl-CoA <=> Butanoyl-CoA + Acetyl-CoA. Acetyl-CoA + Butanoyl-CoA <=> CoA + 3-Oxohexanoyl-CoA (R01177, EC 2.3.1.16, 2.3.1.9). Catalysed by acetyl-CoA C-acetyltransferase: ACAT2 (100584626), ACAT1 (100597123); acetyl-CoA acyltransferase 2: ACAA2; acetyl-CoA acyltransferase: HADHB; acetyl-CoA acyltransferase 1: ACAA1.
Step 25: Butanoyl-CoA => Crotonoyl-CoA. Butanoyl-CoA + FAD <=> FADH2 + Crotonoyl-CoA (R01175, EC 1.3.3.6, 1.3.8.1, 1.3.8.7). Catalysed by acyl-CoA oxidase: ACOX3, ACOX1; butyryl-CoA dehydrogenase: ACADS; acyl-CoA dehydrogenase: ACADM; short-chain 2-methylacyl-CoA dehydrogenase: ACADSB.
Step 26: Crotonoyl-CoA <=> (S)-3-Hydroxybutanoyl-CoA. (S)-3-Hydroxybutanoyl-CoA <=> Crotonoyl-CoA + H2O (R03026, EC 4.2.1.17). Catalysed by enoyl-CoA hydratase: ECHS1, 115834410; enoyl-CoA hydratase / 3-hydroxyacyl-CoA dehydrogenase / 3,2-trans-enoyl-CoA isomerase: EHHADH; enoyl-CoA hydratase / long-chain 3-hydroxyacyl-CoA dehydrogenase: 100593214, HADHA.
Step 27: (S)-3-Hydroxybutanoyl-CoA <=> Acetoacetyl-CoA. (S)-3-Hydroxybutanoyl-CoA + NAD+ <=> Acetoacetyl-CoA + NADH + H+ (R01975, EC 1.1.1.35). Catalysed by 3-hydroxyacyl-CoA dehydrogenase: HADH; enoyl-CoA hydratase / 3-hydroxyacyl-CoA dehydrogenase / 3,2-trans-enoyl-CoA isomerase: EHHADH.
Step 28: Acetoacetyl-CoA <=> Acetyl-CoA. 2 Acetyl-CoA <=> CoA + Acetoacetyl-CoA (R00238, EC 2.3.1.16, 2.3.1.9). Catalysed by acetyl-CoA C-acetyltransferase: ACAT2, ACAT1; acetyl-CoA acyltransferase 2: ACAA2; acetyl-CoA acyltransferase: HADHB; acetyl-CoA acyltransferase 1: ACAA1.

[Further reactions]
  Hexadecanoic acid <=> Palmitoyl-CoA. ATP + Hexadecanoic acid + CoA <=> AMP + Palmitoyl-CoA + Diphosphate (R01280, EC 6.2.1.3). Catalysed by long-chain-fatty-acid---CoA ligase: ACSL1 (100585405), ACSL5 (100587448), ACSL4 (100590161), ACSL6 (100592851), ACSL3 (100593479); long-chain-fatty-acid---CoA ligase: ACSBG2 (100596741), ACSBG1 (100605837).
  L-Palmitoylcarnitine => Palmitoyl-CoA. Palmitoyl-CoA + L-Carnitine <=> CoA + L-Palmitoylcarnitine (R01923, EC 2.3.1.21). Catalysed by carnitine O-palmitoyltransferase 1, liver isoform: CPT1A (100588984); carnitine O-palmitoyltransferase 2: CPT2 (100594710); carnitine O-palmitoyltransferase 1, muscle isoform: CPT1B (100591075).
  Glutaryl-CoA => Crotonoyl-CoA. Glutaryl-CoA + FAD <=> FADH2 + Crotonoyl-CoA + CO2 (R02487, EC 1.3.8.6). Catalysed by glutaryl-CoA dehydrogenase: GCDH (100600206).
  cis,cis-3,6-Dodecadienoyl-CoA <=> trans,cis-Lauro-2,6-dienoyl-CoA (R04756, EC 5.3.3.8). Catalysed by enoyl-CoA hydratase / 3-hydroxyacyl-CoA dehydrogenase / 3,2-trans-enoyl-CoA isomerase: EHHADH; Delta3-Delta2-enoyl-CoA isomerase: ECI1 (100607828); Delta3-Delta2-enoyl-CoA isomerase: ECI2 (100604809).
  Primary alcohol <=> Aldehyde. Primary alcohol + NAD+ <=> Aldehyde + NADH + H+ (R00623, EC 1.1.1.1). Catalysed by S-(hydroxymethyl)glutathione dehydrogenase / alcohol dehydrogenase: ADH5 (100592499); alcohol dehydrogenase 1/7: ADH7 (100589222), 100589790, 100590137, ADH1B (100590471); alcohol dehydrogenase 6: ADH6 (100590814); alcohol dehydrogenase 4: ADH4 (100591370).
  Aldehyde <=> Fatty acid. Aldehyde + NAD+ + H2O <=> Fatty acid + NADH + H+ (R00631, EC 1.2.1.3). Catalysed by aldehyde dehydrogenase (NAD+): ALDH3A2 (100591071), ALDH2 (100601660), ALDH1B1 (105740299), 115833843, 115834355; aldehyde dehydrogenase family 9 member A1: ALDH9A1 (100594899); aldehyde dehydrogenase family 7 member A1: ALDH7A1 (100583462).
  Fatty acid => omega-Hydroxy fatty acid. Fatty acid + Oxygen + [Reduced NADPH---hemoprotein reductase] <=> omega-Hydroxy fatty acid + [Oxidized NADPH---hemoprotein reductase] + H2O (R01348, EC 1.14.14.80). Catalysed by long-chain fatty acid omega-monooxygenase: 100592267.

Name of this pathway: Fatty acid degradation - Nomascus leucogenys (northern white-cheeked gibbon)
KEGG pathway nle00071
Class: Metabolism > Lipid metabolism

[Modules complete in this genome]
  beta-Oxidation, acyl-CoA synthesis (M00086)
  beta-Oxidation (M00087)
